Organism: Limosilactobacillus reuteri. Proteins placed by automatic annotation (unreviewed entries).

Sub-pathway: alpha-ribazole from 5,6-dimethylbenzimidazole
Step 1 of 2: nicotinate-nucleotide--dimethylbenzimidazole phosphoribosyltransferase (EC 2.4.2.21). Genes: cobT (Q50EH9)
  5,6-dimethylbenzimidazole + nicotinate beta-D-ribonucleotide = alpha-ribazole 5'-phosphate + nicotinate + H(+) [RHEA:11196]

Pathway: alpha-ribazole biosynthesis (nucleoside biosynthesis) in Limosilactobacillus reuteri.
